Glycerophospholipid metabolism in Methanococcoides methylutens MM1
Subsystem of KBase model GCF_000970325.1, a genome-scale metabolic model of Methanococcoides methylutens MM1. It holds 25 reactions and 4 genes.
The model file names no subsystems; reactions are grouped by the subsystem or pathway that their identifiers have in BiGG, VMH, KEGG or MetaCyc, so a group may be only a fragment of its pathway.

1. Phosphatidylserine syntase (n-C14:0) (rxn09206_c0), EC 2.7.8.8
   L-Serine + CDP-1,2-ditetradecanoylglycerol => CMP + 2 H+ + phosphatidylserine ditetradecanoyl  (cytosol)
   Genes: MCMEM_RS01960

2. Phosphatidylserine decarboxylase (n-C14:0) (rxn09198_c0), EC 4.1.1.65
   2 H+ + phosphatidylserine ditetradecanoyl <=> CO2 + phosphatidylethanolamine ditetradecanoyl  (cytosol)
   Genes: MCMEM_RS01955

3. Phosphatidylserine syntase (n-C16:1) (rxn09209_c0), EC 2.7.8.8
   L-Serine + CDP-1,2-dihexadec-9-enoylglycerol => CMP + 2 H+ + phosphatidylserine dihexadec-9-enoyl  (cytosol)
   Genes: MCMEM_RS01960

4. Phosphatidylserine decarboxylase (n-C16:1) (rxn09201_c0), EC 4.1.1.65
   2 H+ + phosphatidylserine dihexadec-9-enoyl <=> CO2 + phosphatidylethanolamine dihexadec-9enoyl  (cytosol)
   Genes: MCMEM_RS01955

5. Phosphatidylserine syntase (n-C12:0) (rxn09205_c0), EC 2.7.8.8
   L-Serine + CDP-1,2-didodecanoylglycerol => CMP + 2 H+ + phosphatidylserine didodecanoyl  (cytosol)
   Genes: MCMEM_RS01960

6. Phosphatidylserine decarboxylase (n-C12:0) (rxn09197_c0), EC 4.1.1.65
   2 H+ + phosphatidylserine didodecanoyl <=> CO2 + phosphatidylethanolamine didodecanoyl  (cytosol)
   Genes: MCMEM_RS01955

7. Phosphatidylserine syntase (n-C18:1) (rxn09211_c0), EC 2.7.8.8
   L-Serine + CDP-1,2-dioctadec-11-enoylglycerol => CMP + 2 H+ + phosphatidylserine dioctadec-11-enoyl  (cytosol)
   Genes: MCMEM_RS01960

8. Phosphatidylserine decarboxylase (n-C18:1) (rxn09203_c0), EC 4.1.1.65
   2 H+ + phosphatidylserine dioctadec-11-enoyl <=> CO2 + phosphatidylethanolamine dioctadec-11-enoyl  (cytosol)
   Genes: MCMEM_RS01955

9. Phosphatidylserine syntase (n-C14:1) (rxn09207_c0), EC 2.7.8.8
   L-Serine + CDP-1,2-ditetradec-7-enoylglycerol => CMP + 2 H+ + phosphatidylserine ditetradec-7-enoyl  (cytosol)
   Genes: MCMEM_RS01960

10. Phosphatidylserine decarboxylase (n-C14:1) (rxn09199_c0), EC 4.1.1.65
   2 H+ + phosphatidylserine ditetradec-7-enoyl <=> CO2 + phosphatidylethanolamine ditetradec-7-enoyl  (cytosol)
   Genes: MCMEM_RS01955

11. Phosphatidylserine syntase (n-C16:0) (rxn09208_c0), EC 2.7.8.8
   L-Serine + CDP-1,2-dihexadecanoylglycerol => CMP + 2 H+ + phosphatidylserine dihexadecanoyl  (cytosol)
   Genes: MCMEM_RS01960

12. Phosphatidylserine decarboxylase (n-C16:0) (rxn09200_c0), EC 4.1.1.65
   2 H+ + phosphatidylserine dihexadecanoyl <=> CO2 + phosphatidylethanolamine dihexadecanoyl  (cytosol)
   Genes: MCMEM_RS01955

13. sn-Glycerol-3-phosphate:NAD+ 2-oxidoreductase (rxn00611_c0), EC 1.1.1.8, 1.1.1.94
   NADH + H+ + Glycerone-phosphate => NAD + Glycerol-3-phosphate  (cytosol)
   KEGG R00842

14. Phosphatidylglycerol synthase (n-C16:0) (rxn09111_c0), EC 2.7.8.5
   Glycerol-3-phosphate + CDP-1,2-dihexadecanoylglycerol <=> CMP + Phosphatidylglycerophosphate dihexadecanoyl  (cytosol)
   Genes: MCMEM_RS04775 and MCMEM_RS02015

15. Phosphatidylglycerol synthase (n-C18:1) (rxn09114_c0), EC 2.7.8.5
   Glycerol-3-phosphate + CDP-1,2-dioctadec-11-enoylglycerol <=> CMP + Phosphatidylglycerophosphate dioctadec-11-enoyl  (cytosol)
   Genes: MCMEM_RS04775 and MCMEM_RS02015

16. Phosphatidylglycerol synthase (n-C18:0) (rxn09113_c0), EC 2.7.8.5
   Glycerol-3-phosphate + CDP-1,2-dioctadecanoylglycerol <=> CMP + Phosphatidylglycerophosphate dioctadecanoyl  (cytosol)
   Genes: MCMEM_RS04775 and MCMEM_RS02015

17. Phosphatidylglycerol synthase (n-C14:1) (rxn09110_c0), EC 2.7.8.5
   Glycerol-3-phosphate + CDP-1,2-ditetradec-7-enoylglycerol <=> CMP + Phosphatidylglycerophosphate ditetradec-7-enoyl  (cytosol)
   Genes: MCMEM_RS04775 and MCMEM_RS02015

18. Phosphatidylglycerol synthase (n-C14:0) (rxn09109_c0), EC 2.7.8.5
   Glycerol-3-phosphate + CDP-1,2-ditetradecanoylglycerol <=> CMP + Phosphatidylglycerophosphate ditetradecanoyl  (cytosol)
   Genes: MCMEM_RS04775 and MCMEM_RS02015

19. Phosphatidylglycerol synthase (n-C12:0) (rxn09108_c0), EC 2.7.8.5
   Glycerol-3-phosphate + CDP-1,2-didodecanoylglycerol <=> CMP + Phosphatidylglycerophosphate didodecanoyl  (cytosol)
   Genes: MCMEM_RS04775 and MCMEM_RS02015

20. Phosphatidylglycerol synthase (n-C16:1) (rxn09112_c0), EC 2.7.8.5
   Glycerol-3-phosphate + CDP-1,2-dihexadec-9-enoylglycerol <=> CMP + Phosphatidylglycerophosphate dihexadec-9-enoyl  (cytosol)
   Genes: MCMEM_RS04775 and MCMEM_RS02015

21. CDP-diacylglycerol synthetase (n-C18:0) (rxn08311_c0), EC 2.7.7.41
   CTP + 1,2-dioctadecanoyl-sn-glycerol 3-phosphate => PPi + H+ + CDP-1,2-dioctadecanoylglycerol  (cytosol)

22. Phosphatidylserine syntase (n-C18:0) (rxn09210_c0), EC 2.7.8.8
   L-Serine + CDP-1,2-dioctadecanoylglycerol => CMP + 2 H+ + phosphatidylserine dioctadecanoyl  (cytosol)
   Genes: MCMEM_RS01960

23. Phosphatidylserine decarboxylase (n-C18:0) (rxn09202_c0), EC 4.1.1.65
   2 H+ + phosphatidylserine dioctadecanoyl <=> CO2 + phosphatidylethanolamine dioctadecanoyl  (cytosol)
   Genes: MCMEM_RS01955

24. cardiolipin hydrolase (periplasm, n-C18:0) (rxn08224_c0)
   1,2-dioctadecanoyl-sn-glycerol 3-phosphate + Phosphatidylglycerol dioctadecanoyl => H2O + cardiolipin tetraoctadecanoyl  (cytosol)

25. cardiolipin synthase (periplasmic, n-C18:0) (rxn08231_c0)
   Glycerol + cardiolipin tetraoctadecanoyl => 2 Phosphatidylglycerol dioctadecanoyl  (cytosol)

Genes: MCMEM_RS01960, MCMEM_RS01955, MCMEM_RS04775, MCMEM_RS02015